Organism: Sedimentibacter saalensis. Proteins placed by automatic annotation (unreviewed entries).

Sub-pathway: D-glyceraldehyde 3-phosphate and beta-D-fructose 6-phosphate from D-ribose 5-phosphate and D-xylulose 5-phosphate (non-oxidative stage)
Step 2 of 3: transaldolase (EC 2.2.1.2). Genes: tal (LY60_01740, A0A562JB85)
  D-sedoheptulose 7-phosphate + D-glyceraldehyde 3-phosphate = D-erythrose 4-phosphate + beta-D-fructose 6-phosphate [RHEA:17053]

Pathway: pentose phosphate pathway (carbohydrate degradation) in Sedimentibacter saalensis.
